Organism: Pseudotabrizicola algicola. Proteins placed by automatic annotation (unreviewed entries).

Member: aldose 1-epimerase (EC 5.1.3.3). Genes: G3572_05985 (A0A6B3RI71)
  alpha-D-glucose = beta-D-glucose [RHEA:10264]

Pathway: hexose metabolism (carbohydrate metabolism) in Pseudotabrizicola algicola.
